A KEGG organism pathway
Organism: Dactylosporangium sp. AC04546 (Prokaryotes > Bacteria > Actinomycetota > Dactylosporangium)
Derived from the reference map by orthology, which does not show that the pathway is active here.
Only part of this genome's gene assignments is listed here.

Reactions
2-Phospho-D-glycerate <=> Phosphoenolpyruvate. 2-Phospho-D-glycerate <=> Phosphoenolpyruvate + H2O (R00658, EC 4.2.1.11). Catalysed by enolase 1/2/3: eno (KZZ52_55765).
Phosphoenolpyruvate => Oxaloacetate. Orthophosphate + Oxaloacetate <=> H2O + Phosphoenolpyruvate + CO2 (R00345, EC 4.1.1.31). Catalysed by phosphoenolpyruvate carboxylase: ppc (KZZ52_55805).
Acetyl phosphate <=> Acetyl-CoA. Acetyl-CoA + Orthophosphate <=> CoA + Acetyl phosphate (R00230, EC 2.3.1.8). Catalysed by phosphate acetyltransferase: pta (KZZ52_11905).
Acetate <=> Acetyl-CoA. ATP + Acetate + CoA <=> AMP + Diphosphate + Acetyl-CoA (R00235, EC 6.2.1.1). Catalysed by acetyl-CoA synthetase: acs (KZZ52_01170).
(2S)-2-Phospholactate => (2S)-Lactyl-2-diphospho-5'-guanosine. (2S)-2-Phospholactate + GTP <=> (2S)-Lactyl-2-diphospho-5'-guanosine + Diphosphate (R09397, EC 2.7.7.68). Catalysed by 2-phospho-L-lactate/phosphoenolpyruvate guanylyltransferase: cofC (KZZ52_07365).
(2S)-Lactyl-2-diphospho-5'-guanosine + 7,8-Didemethyl-8-hydroxy-5-deazariboflavin => Coenzyme F420-0. 7,8-Didemethyl-8-hydroxy-5-deazariboflavin + (2S)-Lactyl-2-diphospho-5'-guanosine <=> Coenzyme F420-0 + GMP (R09398, EC 2.7.8.28). Catalysed by LPPG:FO 2-phospho-L-lactate transferase: cofD (KZZ52_32810), cofD (KZZ52_55305).
D-Fructose 1,6-bisphosphate => D-Fructose 6-phosphate. D-Fructose 1,6-bisphosphate + H2O <=> D-Fructose 6-phosphate + Orthophosphate (R00762, EC 3.1.3.11). Catalysed by fructose-1,6-bisphosphatase II: glpX (KZZ52_05080).
3-Phosphonooxypyruvate => O-Phospho-L-serine. O-Phospho-L-serine + 2-Oxoglutarate <=> 3-Phosphonooxypyruvate + L-Glutamate (R04173, EC 2.6.1.52). Catalysed by phosphoserine aminotransferase: serC (KZZ52_57675).
Phosphoenolpyruvate => Enolpyruvoyl-2-diphospho-5'-guanosine. Phosphoenolpyruvate + GTP <=> Enolpyruvoyl-2-diphospho-5'-guanosine + Diphosphate (R12646, EC 2.7.7.105). Catalysed by 2-phospho-L-lactate/phosphoenolpyruvate guanylyltransferase: cofC.
Enolpyruvoyl-2-diphospho-5'-guanosine + 7,8-Didemethyl-8-hydroxy-5-deazariboflavin => Dehydro coenzyme F420-0. Enolpyruvoyl-2-diphospho-5'-guanosine + 7,8-Didemethyl-8-hydroxy-5-deazariboflavin <=> GMP + Dehydro coenzyme F420-0 (R12648, EC 2.7.8.28). Catalysed by LPPG:FO 2-phospho-L-lactate transferase: cofD.
Formate => CO2. Formate + NAD+ <=> H+ + CO2 + NADH (R00519, EC 1.17.1.9). Catalysed by formate dehydrogenase major subunit: fdh (KZZ52_38815); formate dehydrogenase iron-sulfur subunit: KZZ52_38820.
S-(Hydroxymethyl)glutathione => S-Formylglutathione. S-(Hydroxymethyl)glutathione + NAD+ <=> S-Formylglutathione + NADH + H+ (R06983, EC 1.1.1.284). Catalysed by S-(hydroxymethyl)glutathione dehydrogenase / alcohol dehydrogenase: KZZ52_48895.
Methylamine => N-Methyl-L-glutamate. Methylamine + L-Glutamate <=> Ammonia + N-Methyl-L-glutamate (R01586, EC 2.1.1.21). Catalysed by methylamine---glutamate N-methyltransferase subunit B: KZZ52_14495.

This pathway is Methane metabolism - Dactylosporangium sp. AC04546.
KEGG pathway dact00680
Class: Metabolism > Energy metabolism

Methane is metabolized principally by methanotrophs and methanogens in the global carbon cycle. Methanotrophs consume methane as the only source of carbon, while methanogens produce methane as a metabolic byproduct. Methylotrophs, which are microorganisms that can obtain energy for growth by oxidizing one-carbon compounds, such as methanol and methane, are situated between methanotrophs and methanogens. Methanogens can obtain energy for growth by converting a limited number of substrates to methane under anaerobic conditions. Three types of methanogenic pathways are known: CO2 to methane, methanol to methane, and acetate to methane. Methanogens use 2-mercaptoethanesulfonate (CoM; coenzyme M) as the terminal methyl carrier in methanogenesis and have four enzymes for CoM biosynthesis. Coenzyme B-Coenzyme M heterodisulfide reductase (Hdr), requiring for the final reaction steps of methanogenic pathway, is divided into two types: cytoplasmic HdrABC in most methanogens and membrane-bound HdrED in Methanosarcina species. In methanotrophs and methyltrophs methane is oxidized to form formaldehyde, which is at the diverging point for further oxidation to CO2 for energy source and assimilation for biosynthesis. There are three pathways that convert formaldehyde to C2 or C3 compounds: serine pathway, ribulose monophosphate pathway, and xylulose monophosphate pathway. The first two pathways are found in prokaryotes and the third is found in yeast. As a special case of methylotrophs, various amines can be used as carbon sources in trimethylamine metabolism.
